Glycolysis in Amycolatopsis dendrobii

Class: Carbohydrate degradation. Proteins placed by automatic annotation (unreviewed entries).

Sub-pathway: D-glyceraldehyde 3-phosphate and glycerone phosphate from D-glucose
Step 2 of 4: glucose-6-phosphate isomerase (EC 5.3.1.9). Genes: pgi (H4281_40435, A0A7W3ZFV6)
  alpha-D-glucose 6-phosphate = beta-D-fructose 6-phosphate [RHEA:11816]
Step 3 of 4: diphosphate--fructose-6-phosphate 1-phosphotransferase (EC 2.7.1.90). Genes: pfp (H4281_11025, A0A7W3VUV7)
  beta-D-fructose 6-phosphate + diphosphate = beta-D-fructose 1,6-bisphosphate + phosphate + H(+) [RHEA:13613]
Step 3 of 4: 6-phosphofructokinase (EC 2.7.1.11). Genes: pfkA (H4281_36345, A0A7W3W5A4)
  beta-D-fructose 6-phosphate + ATP = beta-D-fructose 1,6-bisphosphate + ADP + H(+) [RHEA:16109]
Step 4 of 4: fructose-bisphosphate aldolase (EC 4.1.2.13). Genes: H4281_44720 (A0A7W3W7R3), fbaA (H4281_21945, A0A7W3ZCG4)
  beta-D-fructose 1,6-bisphosphate = D-glyceraldehyde 3-phosphate + dihydroxyacetone phosphate [RHEA:14729]

Sub-pathway: D-glyceraldehyde 3-phosphate from glycerone phosphate
Step 1 of 1: triose-phosphate isomerase (EC 5.3.1.1). Genes: tpiA (H4281_40480, A0A7W3W6W8)
  D-glyceraldehyde 3-phosphate = dihydroxyacetone phosphate [RHEA:18585]

Sub-pathway: pyruvate from D-glyceraldehyde 3-phosphate
Step 2 of 5: phosphoglycerate kinase (EC 2.7.2.3). Genes: pgk (H4281_40485, A0A7W3W5Y7)
  (2R)-3-phosphoglycerate + ATP = (2R)-3-phospho-glyceroyl phosphate + ADP [RHEA:14801]
Step 3 of 5: phosphoglycerate mutase (2,3-diphosphoglycerate-dependent) (EC 5.4.2.11); phosphoglycerate mutase (2,3-diphosphoglycerate-independent) (EC 5.4.2.12). Genes: gpmA (H4281_09010, A0A7W3Z9D0)
  (2R)-2-phosphoglycerate = (2R)-3-phosphoglycerate [RHEA:15901]
Step 4 of 5: phosphopyruvate hydratase (EC 4.2.1.11). Genes: eno (H4281_05715, A0A7W3VSX5), eno (H4281_17580, A0A7W3VXB5)
  (2R)-2-phosphoglycerate = phosphoenolpyruvate + H2O [RHEA:10164]
Step 5 of 5: pyruvate kinase (EC 2.7.1.40). Genes: pyk (H4281_10975, A0A7W3VUX1)
  pyruvate + ATP = phosphoenolpyruvate + ADP + H(+) [RHEA:18157]

Not placed at a step:
Other members. Genes: H4281_20620 (A0A7W3VYH4)
